# Arginine and proline metabolism - Terriglobus roseus
KEGG pathway trs00330
Organism: Terriglobus roseus (Prokaryotes > Bacteria > Acidobacteriota > Terriglobus)
The steps and any description are KEGG's general ones. This genome's genes are matched to them by orthology.
Class: Metabolism > Amino acid metabolism

Proline degradation, proline => glutamate (module M00970, complete in this genome):
1) L-Proline => (S)-1-Pyrroline-5-carboxylate. L-Proline + Quinone <=> (S)-1-Pyrroline-5-carboxylate + Hydroquinone (R01253, EC 1.5.5.2). Catalysed by proline dehydrogenase: Terro_0937.
2) (S)-1-Pyrroline-5-carboxylate <=> L-Glutamate 5-semialdehyde. L-Glutamate 5-semialdehyde <=> (S)-1-Pyrroline-5-carboxylate + H2O (R03314). Non-enzymatic.
3) L-Glutamate 5-semialdehyde => L-Glutamate. L-Glutamate 5-semialdehyde + NADP+ + H2O <=> L-Glutamate + NADPH + H+ (R13148, EC 1.2.1.88). Catalysed by 1-pyrroline-5-carboxylate dehydrogenase: Terro_3390.

Proline metabolism (module M00972, partly present):
1) L-Ornithine <=> L-Glutamate 5-semialdehyde. Reaction R00667. No gene is listed for this step.
2) L-Glutamate 5-semialdehyde <=> (S)-1-Pyrroline-5-carboxylate. L-Glutamate 5-semialdehyde <=> (S)-1-Pyrroline-5-carboxylate + H2O (R03314). Non-enzymatic.
3) (S)-1-Pyrroline-5-carboxylate <=> L-Proline. L-Proline + NAD+ <=> (S)-1-Pyrroline-5-carboxylate + NADH + H+ (R01248, EC 1.5.1.2). Catalysed by pyrroline-5-carboxylate reductase: Terro_1388. Alternatively: L-Proline + NADP+ <=> (S)-1-Pyrroline-5-carboxylate + NADPH + H+ (R01251, EC 1.5.1.2). Catalysed by pyrroline-5-carboxylate reductase: Terro_1388.
4) L-Proline => (S)-1-Pyrroline-5-carboxylate. Reaction R01253 (Terro_0937), as in step 1 of module M00970.

Further reactions:
* L-Arginine => Agmatine. L-Arginine <=> Agmatine + CO2 (R00566, EC 4.1.1.19). Catalysed by arginine decarboxylase: Terro_4233.
* N-Acetylputrescine => N4-Acetylaminobutanal. N-Acetylputrescine + H2O + Oxygen <=> N4-Acetylaminobutanal + Ammonia + Hydrogen peroxide (R04025, EC 1.4.3.4). Catalysed by monoamine oxidase: Terro_0820, Terro_3592.
* 4-Guanidinobutanamide => 4-Guanidinobutanoate. 4-Guanidinobutanamide + H2O <=> 4-Guanidinobutanoate + Ammonia (R03180, EC 3.5.1.4). Catalysed by amidase: Terro_4311.
* Agmatine => N-Carbamoylputrescine. Agmatine + H2O <=> N-Carbamoylputrescine + Ammonia (R01416, EC 3.5.3.12). Catalysed by agmatine deiminase: Terro_1811.
* N-Carbamoylputrescine => Putrescine. N-Carbamoylputrescine + H2O <=> Putrescine + CO2 + Ammonia (R01152, EC 3.5.1.53). Catalysed by N-carbamoylputrescine amidase: Terro_1809.
* L-Glutamate 5-semialdehyde => L-Glutamate. L-Glutamate 5-semialdehyde + NAD+ + H2O <=> L-Glutamate + NADH + H+ (R00245, EC 1.2.1.88). Catalysed by 1-pyrroline-5-carboxylate dehydrogenase: Terro_3390.
* (S)-1-Pyrroline-5-carboxylate => L-Glutamate. (S)-1-Pyrroline-5-carboxylate + NAD+ + 2 H2O <=> L-Glutamate + NADH + H+ (R00707, EC 1.2.1.88). Catalysed by 1-pyrroline-5-carboxylate dehydrogenase: Terro_3390.
* L-1-Pyrroline-3-hydroxy-5-carboxylate => Hydroxyproline. Hydroxyproline + NAD+ <=> L-1-Pyrroline-3-hydroxy-5-carboxylate + NADH + H+ (R03291, EC 1.5.1.2). Catalysed by pyrroline-5-carboxylate reductase: Terro_1388.
* L-1-Pyrroline-3-hydroxy-5-carboxylate => Hydroxyproline. Hydroxyproline + NADP+ <=> L-1-Pyrroline-3-hydroxy-5-carboxylate + NADPH + H+ (R03293, EC 1.5.1.2). Catalysed by pyrroline-5-carboxylate reductase: Terro_1388.
* L-4-Hydroxyglutamate semialdehyde => L-erythro-4-Hydroxyglutamate. L-erythro-4-Hydroxyglutamate + NADH + H+ <=> L-4-Hydroxyglutamate semialdehyde + NAD+ + H2O (R05051, EC 1.2.1.88). Catalysed by 1-pyrroline-5-carboxylate dehydrogenase: Terro_3390.
* L-erythro-4-Hydroxyglutamate => (4R)-4-Hydroxy-2-oxoglutarate. L-erythro-4-Hydroxyglutamate + 2-Oxoglutarate <=> (4R)-4-Hydroxy-2-oxoglutarate + L-Glutamate (R05052, EC 2.6.1.1). Catalysed by aspartate aminotransferase: Terro_3792.
* (4R)-4-Hydroxy-2-oxoglutarate => Glyoxylate + Pyruvate. (4R)-4-Hydroxy-2-oxoglutarate <=> Pyruvate + Glyoxylate (R00471, EC 4.1.3.16). Catalysed by 4-hydroxy-2-oxoglutarate aldolase: Terro_1985, Terro_2351.
* L-1-Pyrroline-3-hydroxy-5-carboxylate => L-erythro-4-Hydroxyglutamate. L-1-Pyrroline-3-hydroxy-5-carboxylate + NAD+ + 2 H2O <=> L-erythro-4-Hydroxyglutamate + NADH + H+ (R04444, EC 1.2.1.88). Catalysed by 1-pyrroline-5-carboxylate dehydrogenase: Terro_3390.
* L-1-Pyrroline-3-hydroxy-5-carboxylate => L-erythro-4-Hydroxyglutamate. L-1-Pyrroline-3-hydroxy-5-carboxylate + NADP+ + 2 H2O <=> L-erythro-4-Hydroxyglutamate + NADPH + H+ (R04445, EC 1.2.1.88). Catalysed by 1-pyrroline-5-carboxylate dehydrogenase: Terro_3390.
* Peptide => L-Proline. Peptide + H2O <=> L-Proline + Peptide (R00135, EC 3.4.11.5). Catalysed by proline iminopeptidase: Terro_3175.

Modules complete in this genome:
* Proline degradation, proline => glutamate (M00970)
